Urea degradation in Hyella patelloides LEGE 07179

Class: Nitrogen metabolism. Proteins placed by automatic annotation (unreviewed entries).

Sub-pathway: CO(2) and NH(3) from urea (urease route)
Step 1 of 1: urease (EC 3.5.1.5). Genes: ureC (H1P_1050010, A0A563VJ77), ureB (H1P_430024, A0A563VXZ6), ureA (H1P_430025, A0A563VY34)
  urea + 2 H2O + H(+) = hydrogencarbonate + 2 NH4(+) [RHEA:20557]
